Citric Acid Cycle in Microvirga flocculans ATCC BAA 817
Subsystem of EMBL GEMs Microvirga flocculans ATCC BAA 817, a genome-scale metabolic model of Microvirga flocculans ATCC BAA 817. It holds 10 reactions and 11 genes.
The model file names no subsystems; reactions are grouped by the subsystem or pathway that their identifiers have in BiGG, VMH, KEGG or MetaCyc, so a group may be only a fragment of its pathway.

- CoA + S Succinyldihydrolipoamide → Succinyl-CoA + Dihydrolipoamide in the cytosol. Oxoglutarate dehydrogenase (dihydrolipoamide S-succinyltransferase) (EC 2.3.1.61), encoded by WP_027316829.1.
- ATP + CoA + Succinate ⇌ ADP + Phosphate + Succinyl-CoA in the cytosol. Succinyl-CoA synthetase (ADP-forming) (EC 6.2.1.5), encoded by WP_027316825.1 and WP_027316827.1.
- Fumarate + H2O ⇌ L-Malate in the cytosol. Fumarase (EC 4.2.1.2), encoded by WP_027315114.1.
- L-Malate + NAD+ ⇌ H+ + NADH + Oxaloacetate in the cytosol. Malate dehydrogenase (EC 1.1.1.37), encoded by WP_027316824.1.
- Acetyl-CoA + H2O + Oxaloacetate → Citrate + CoA + H+ in the cytosol. Citrate synthase (EC 2.3.3.3), encoded by WP_027315177.1 or WP_027316545.1 or WP_051435065.1.
- Citrate ⇌ Isocitrate in the cytosol. Aconitase (EC 4.2.1.3), encoded by WP_027316698.1.
- Cis-Aconitate + H2O ⇌ Isocitrate in the cytosol. Aconitase (half-reaction B, Isocitrate hydro-lyase) (EC 4.2.1.3), encoded by WP_027316698.1.
- Isocitrate + NADP+ ⇌ 2-Oxoglutarate + CO2 + NADPH in the cytosol. Isocitrate dehydrogenase (NADP) (EC 1.1.1.42), encoded by WP_027315619.1.
- Citrate ⇌ Cis-Aconitate + H2O in the cytosol. Aconitase (half-reaction A, Citrate hydro-lyase) (EC 4.2.1.3), encoded by WP_027316698.1.
- FADH2 + Fumarate → FAD + Succinate in the cytosol. Succinate dehydrogenase (EC 1.3.5.1), encoded by WP_035459832.1.

Genes: WP_027316698.1, WP_027316829.1, WP_027315177.1, WP_027316545.1, WP_051435065.1, WP_027315114.1, WP_027315619.1, WP_027316824.1, WP_035459832.1, WP_027316825.1, WP_027316827.1